Thiamine metabolism - Acetilactobacillus jinshanensis
KEGG pathway lji00730
Organism: Acetilactobacillus jinshanensis (Prokaryotes > Bacteria > Bacilli > Acetilactobacillus)
Genes are placed on KEGG's reference pathway by orthology. The organism may not use every step.
Class: Metabolism > Metabolism of cofactors and vitamins

Reactions:
- Adenylyl-[sulfur-carrier protein] => Thiocarboxy-[sulfur-carrier protein]. [Enzyme]-S-sulfanylcysteine + Adenylyl-[sulfur-carrier protein] + Reduced acceptor <=> AMP + Thiocarboxy-[sulfur-carrier protein] + [Enzyme]-cysteine + Acceptor (R07461, EC 2.8.1.4). Catalysed by tRNA uracil 4-sulfurtransferase: thiI (ELX58_06500).
- 4-Amino-2-methyl-5-(phosphooxymethyl)pyrimidine => 4-Amino-5-hydroxymethyl-2-methylpyrimidine diphosphate. ATP + 4-Amino-2-methyl-5-(phosphooxymethyl)pyrimidine <=> ADP + 4-Amino-5-hydroxymethyl-2-methylpyrimidine diphosphate (R04509, EC 2.7.4.7). Catalysed by hydroxymethylpyrimidine/phosphomethylpyrimidine kinase: thiD (ELX58_00865), thiD (ELX58_02825).
- Thiamin monophosphate => Thiamine. Thiamin monophosphate + H2O <=> Thiamine + Orthophosphate (R02135, EC 3.1.3.100). Catalysed by ribosome biogenesis GTPase / thiamine phosphate phosphatase: rsgA (ELX58_05650).
- Thiamine => Thiamin diphosphate. ATP + Thiamine <=> AMP + Thiamin diphosphate (R00619, EC 2.7.6.2). Catalysed by thiamine pyrophosphokinase: ELX58_05640.
- 4-Amino-5-hydroxymethyl-2-methylpyrimidine => 4-Amino-2-methyl-5-(phosphooxymethyl)pyrimidine. ATP + 4-Amino-5-hydroxymethyl-2-methylpyrimidine <=> ADP + 4-Amino-2-methyl-5-(phosphooxymethyl)pyrimidine (R03471, EC 2.7.1.49). Catalysed by hydroxymethylpyrimidine/phosphomethylpyrimidine kinase: thiD.
- Thiamin diphosphate => Thiamin monophosphate. Thiamin diphosphate + H2O <=> Thiamin monophosphate + Orthophosphate (R00615, EC 3.6.1.-). Catalysed by ribosome biogenesis GTPase / thiamine phosphate phosphatase: rsgA.
- Thiamin diphosphate => Thiamin triphosphate. Thiamin diphosphate + ADP <=> Thiamin triphosphate + AMP (R11319, EC 2.7.4.3). Catalysed by adenylate kinase: ELX58_01415.
- [Enzyme]-cysteine + L-Cysteine => [Enzyme]-S-sulfanylcysteine. [Enzyme]-cysteine + L-Cysteine <=> [Enzyme]-S-sulfanylcysteine + L-Alanine (R07460, EC 2.8.1.7). Catalysed by cysteine desulfurase: ELX58_01805, ELX58_06505.
